Organism: Candidatus Nanopelagicus limnes, genome GCF_002287885.2 (Actinomycetota); 1 of 1 orthologous groups of one pathway present.

- Eda, 2-keto-3-deoxy-6-phosphogluconate aldolase (COG0800; EC 4.1.2.14): B1s21122_RS04530 (WP_095680417.1, 212 aa)

Pathway or system: Entner-Doudoroff pathway.
